Molybdopterin biosynthesis in Calditerrivibrio nitroreducens DSM 19672

Genome GCF_000183405.1 (Deferribacterota); 10 of 12 orthologous groups present.

- ModA, ABC-type molybdate transport system, periplasmic component (COG0725): CALNI_RS03450 (WP_013450814.1, 244 aa), CALNI_RS07690 (WP_013451645.1, 258 aa)
- ModB, ABC-type molybdate transport system, permease component (COG4149): CALNI_RS03445 (WP_013450813.1, 229 aa), CALNI_RS07670 (WP_013451641.1, 228 aa)
- MoaA, GTP 3',8-cyclase MoaA (COG2896; EC 4.1.99.22): CALNI_RS09060 (WP_013451910.1, 327 aa)
  GTP + AH2 + S-adenosyl-L-methionine = (8S)-3',8-cyclo-7,8-dihydroguanosine 5'-triphosphate + 5'-deoxyadenosine + L-methionine + A + H(+)
- MoaC, Molybdenum cofactor biosynthesis enzyme MoaC (COG0315; EC 4.6.1.17): CALNI_RS00680 (WP_013450269.1, 159 aa)
  (8S)-3',8-cyclo-7,8-dihydroguanosine 5'-triphosphate = cyclic pyranopterin phosphate + diphosphate
- MoaE, Molybdopterin synthase catalytic subunit MoaE (COG0314; EC 2.8.1.12): CALNI_RS05330 (WP_013451187.1, 134 aa)
  2 [molybdopterin-synthase sulfur-carrier protein]-C-terminal-Gly-aminoethanethioate + cyclic pyranopterin phosphate + H2O = molybdopterin + 2 [molybdopterin-synthase sulfur-carrier protein]-C-terminal Gly-Gly + 2 H(+)
- MobA, Molybdopterin-guanine dinucleotide biosynthesis protein A (COG0746; EC 2.7.7.77): CALNI_RS02570 (WP_013450641.1, 200 aa)
  Mo-molybdopterin + GTP + H(+) = Mo-molybdopterin guanine dinucleotide + diphosphate
- MobB, Molybdopterin-guanine dinucleotide biosynthesis adapter protein (COG1763): CALNI_RS00550 (WP_013450242.1, 217 aa)
- ThiF, Molybdopterin biosynthesis adenylyltransferase (COG0476; EC 2.7.7.80): CALNI_RS00345 (WP_013450203.1, 267 aa)
  [molybdopterin-synthase sulfur-carrier protein]-C-terminal Gly-Gly + ATP + H(+) = [molybdopterin-synthase sulfur-carrier protein]-C-terminal Gly-Gly-AMP + diphosphate
- MoeA, Molybdopterin Mo-transferase (COG0303; EC 2.10.1.1): CALNI_RS03520 (WP_013450828.1, 405 aa)
  adenylyl-molybdopterin + molybdate = Mo-molybdopterin + AMP + H(+)
- MoaB, Molybdopterin adenylyltransferase MoaB/MogA (COG0521; EC 2.7.7.75): CALNI_RS04590 (WP_013451041.1, 309 aa)
  molybdopterin + ATP + H(+) = adenylyl-molybdopterin + diphosphate
Not found in this genome: ModC (COG4148), MoaD (COG1977)
